EMBL GEMs Nocardia uniformis NBRC 13702: Glycolysis / Gluconeogenesis
Organism: Nocardia uniformis NBRC 13702
22 reactions and 37 genes.
The model file names no subsystems; reactions are grouped by the subsystem or pathway that their identifiers have in BiGG, VMH, KEGG or MetaCyc, so a group may be only a fragment of its pathway.

- Ethanol + NADP+ <=> Acetaldehyde + H+ + NADPH in the cytosol. Alcohol dehydrogenase (ethanol, NADP) (EC 1.1.1.1, 1.1.1.184, 1.1.1.2), encoded by WP_067529014.1.
- D-Glycerate 2-phosphate <=> H2O + Phosphoenolpyruvate in the cytosol. Enolase (EC 4.2.1.11), encoded by WP_067518383.1.
- ADP + H+ + Phosphoenolpyruvate => ATP + Pyruvate in the cytosol. Pyruvate kinase (EC 2.7.1.40), encoded by WP_084521042.1.
- L-Lactate + NAD+ <=> H+ + NADH + Pyruvate in the cytosol. L-lactate dehydrogenase (EC 1.1.1.27), encoded by WP_067516851.1.
- CoA + NAD+ + Pyruvate => Acetyl-CoA + CO2 + NADH in the cytosol. Pyruvate dehydrogenase (EC 2.3.1.12), encoded by WP_067519089.1 and WP_067528801.1 and WP_084522187.1.
- ATP + H2O + Pyruvate => AMP + 2 H+ + Phosphoenolpyruvate + Phosphate in the cytosol. Phosphoenolpyruvate synthase (EC 2.7.9.2), encoded by WP_067523646.1 or WP_067525400.1.
- NAD+ + Dihydrolipolprotein => H+ + NADH + Lipoylprotein in the cytosol. Glycine-cleavage complex (EC 1.8.1.4), encoded by WP_067527400.1 or (WP_067524774.1 and WP_067528947.1).
- ATP + D-Glucose => ADP + D-Glucose 6-phosphate + H+ in the cytosol. Hexokinase (D-glucose:ATP) (EC 2.7.1.2), encoded by WP_067518752.1 or WP_067528970.1.
- D-Glucose 6-phosphate <=> D-Fructose 6-phosphate in the cytosol. Glucose-6-phosphate isomerase (EC 5.3.1.9), encoded by WP_067518295.1.
- ATP + D-Fructose 6-phosphate => ADP + D-Fructose 1,6-bisphosphate + H+ in the cytosol. Phosphofructokinase (EC 2.7.1.11), encoded by WP_067525097.1 and WP_067525368.1.
- D-Fructose 1,6-bisphosphate <=> Dihydroxyacetone phosphate + Glyceraldehyde 3-phosphate in the cytosol. Fructose-bisphosphate aldolase (EC 4.1.2.13), encoded by WP_067528597.1 or WP_067528778.1.
- Dihydroxyacetone phosphate <=> Glyceraldehyde 3-phosphate in the cytosol. Triose-phosphate isomerase (EC 5.3.1.1), encoded by WP_067527084.1.
- Glyceraldehyde 3-phosphate + NAD+ + Phosphate <=> 3-Phospho-D-glyceroyl phosphate + H+ + NADH in the cytosol. Glyceraldehyde-3-phosphate dehydrogenase (EC 1.2.1.59), encoded by WP_067521392.1 or WP_067527082.1.
- 3-Phospho-D-glycerate + ATP <=> 3-Phospho-D-glyceroyl phosphate + ADP in the cytosol. Phosphoglycerate kinase (EC 2.7.2.3), encoded by WP_067527083.1.
- D-Fructose 1,6-bisphosphate + H2O => D-Fructose 6-phosphate + Phosphate in the cytosol. Fructose-bisphosphatase (EC 3.1.3.11), encoded by WP_067517840.1 or WP_067518482.1 or WP_067526040.1.
- GTP + Oxaloacetate => CO2 + GDP + Phosphoenolpyruvate in the cytosol. PEPCK re (EC 4.1.1.32), encoded by WP_067516054.1.
- D-Glycerate 2-phosphate <=> 3-Phospho-D-glycerate in the cytosol. Phosphoglycerate mutase (EC 5.4.2.12), encoded by WP_067516293.1 or WP_067519217.1 or WP_067523602.1 or WP_067524884.1 or WP_067528966.1.
- Glycogen => Branching glycogen in the cytosol. 1,4-alpha-glucan branching enzyme (glycogen -> bglycogen) (EC 2.4.1.18), encoded by WP_067525757.1.
- Branching glycogen => Glycogen in the cytosol. Glycogen debranching enzyme (bglycogen -> glycogen) (EC 2.4.1.18), encoded by WP_067518605.1.
- Glycogen + Phosphate => D-Glucose 1-phosphate in the cytosol. Glycogen phosphorylase, encoded by WP_067525511.1 or WP_067525757.1.
- ATP + D-Glucose 1-phosphate + H+ => ADPglucose + Diphosphate in the cytosol. Glucose-1-phosphate adenylyltransferase (EC 2.7.7.27), encoded by WP_067517795.1 or WP_067518648.1.
- ADPglucose => ADP + Glycogen + H+ in the cytosol. Glycogen synthase (ADPGlc) (EC 2.4.1.21), no gene assigned.